AGORA2 Curtobacterium flaccumfaciens MEB126: Histidine metabolism
Organism: Curtobacterium flaccumfaciens MEB126
11 reactions and 14 genes.

reaction | equation | compartment | EC | gene rule | PMID
ATP phosphoribosyltransferase | ATP + 5-Phospho-alpha-D-ribose 1-diphosphate → Diphosphate + 1-(5-Phosphoribosyl)-ATP | cytosol | 2.4.2.17 | Curtobacterium_flaccumfaciens_MEB126__.RAST.CDS.2222 | -
phosphoribosyl-ATP pyrophosphatase | H2O + 1-(5-Phosphoribosyl)-ATP → H+ + Diphosphate + 1-(5-Phosphoribosyl)-AMP | cytosol | 3.6.1.31 | Curtobacterium_flaccumfaciens_MEB126__.RAST.CDS.2220 and Curtobacterium_flaccumfaciens_MEB126__.RAST.CDS.2223 | -
phosphoribosyl-AMP cyclohydrolase | H2O + 1-(5-Phosphoribosyl)-AMP → 1-(5-Phosphoribosyl)-5-[(5-phosphoribosylamino)methylideneamino]imidazole-4-carboxamide | cytosol | 3.5.4.19 | Curtobacterium_flaccumfaciens_MEB126__.RAST.CDS.2223 and Curtobacterium_flaccumfaciens_MEB126__.RAST.CDS.2220 | -
1-(5-phosphoribosyl)-5-[(5-phosphoribosylamino)methylideneamino)imidazole-4-carboxamide isomerase | 1-(5-Phosphoribosyl)-5-[(5-phosphoribosylamino)methylideneamino]imidazole-4-carboxamide ⇌ 5-[(5-phospho-1-deoxyribulos-1-ylamino)methylideneamino]-1-(5-phosphoribosyl)imidazole-4-carboxamide | cytosol | 5.3.1.16 | Curtobacterium_flaccumfaciens_MEB126__.RAST.CDS.354 | -
Imidazole-glycerol-3-phosphate synthase | L-glutamine + 5-[(5-phospho-1-deoxyribulos-1-ylamino)methylideneamino]-1-(5-phosphoribosyl)imidazole-4-carboxamide → 5-Amino-1-(5-Phospho-D-ribosyl)imidazole-4-carboxamide + D-erythro-1-(Imidazol-4-yl)glycerol 3-phosphate + L-glutamate + H+ | cytosol | 2.4.2.- | Curtobacterium_flaccumfaciens_MEB126__.RAST.CDS.2221 and Curtobacterium_flaccumfaciens_MEB126__.RAST.CDS.355 | -
imidazoleglycerol-phosphate dehydratase | D-erythro-1-(Imidazol-4-yl)glycerol 3-phosphate → H2O + 3-(Imidazol-4-yl)-2-oxopropyl phosphate | cytosol | 4.2.1.19 | Curtobacterium_flaccumfaciens_MEB126__.RAST.CDS.356 | -
Histidinol-phosphate aminotransferase (EC 2.6.1.9) | 2-Oxoglutarate + L-Histidinol phosphate ⇌ L-glutamate + 3-(Imidazol-4-yl)-2-oxopropyl phosphate | cytosol | 2.6.1.9 | Curtobacterium_flaccumfaciens_MEB126__.RAST.CDS.357 and Curtobacterium_flaccumfaciens_MEB126__.RAST.CDS.289 | -
histidinol-phosphatase | H2O + L-Histidinol phosphate → L-Histidinol + phosphate | cytosol | 3.1.3.15 | Curtobacterium_flaccumfaciens_MEB126__.RAST.CDS.1414 or Curtobacterium_flaccumfaciens_MEB126__.RAST.CDS.1791 | -
L-histidinol:NAD+ oxidoreductase | L-Histidinol + NAD+ ⇌ H+ + L-Histidinal + NADH | cytosol | - | Curtobacterium_flaccumfaciens_MEB126__.RAST.CDS.2277 | -
L-histidinal:NAD+ oxidoreductase | H2O + L-Histidinal + NAD+ → 2 H+ + L-histidine + NADH | cytosol | - | Curtobacterium_flaccumfaciens_MEB126__.RAST.CDS.2277 | -
Imidazole Acetaldeyde Dehydrogenase | H2O + imidazole-4-acetaldehyde + NAD+ → 2 H+ + imidazol-4-ylacetate + NADH | cytosol | 1.2.1.3 | Curtobacterium_flaccumfaciens_MEB126__.RAST.CDS.1783 or Curtobacterium_flaccumfaciens_MEB126__.RAST.CDS.2205 | -

Genes: Curtobacterium_flaccumfaciens_MEB126__.RAST.CDS.2222, Curtobacterium_flaccumfaciens_MEB126__.RAST.CDS.2277, Curtobacterium_flaccumfaciens_MEB126__.RAST.CDS.1414, Curtobacterium_flaccumfaciens_MEB126__.RAST.CDS.1791, Curtobacterium_flaccumfaciens_MEB126__.RAST.CDS.357, Curtobacterium_flaccumfaciens_MEB126__.RAST.CDS.289, Curtobacterium_flaccumfaciens_MEB126__.RAST.CDS.2221, Curtobacterium_flaccumfaciens_MEB126__.RAST.CDS.355, Curtobacterium_flaccumfaciens_MEB126__.RAST.CDS.356, Curtobacterium_flaccumfaciens_MEB126__.RAST.CDS.1783, Curtobacterium_flaccumfaciens_MEB126__.RAST.CDS.2205, Curtobacterium_flaccumfaciens_MEB126__.RAST.CDS.2223, Curtobacterium_flaccumfaciens_MEB126__.RAST.CDS.2220, Curtobacterium_flaccumfaciens_MEB126__.RAST.CDS.354